Phenylalanine, tyrosine and tryptophan biosynthesis - Candidatus Methylopumilus universalis
KEGG pathway muv00400
Organism: Candidatus Methylopumilus universalis (Prokaryotes > Bacteria > Betaproteobacteria > Methylopumilus)
Projected from a reference pathway through KEGG orthologs, so not all of it need apply to this organism.
Only part of this genome's gene assignments is listed here.
Class: Metabolism > Amino acid metabolism

Shikimate pathway, phosphoenolpyruvate + erythrose-4P => chorismate (module M00022, complete in this genome):
1. Phosphoenolpyruvate + D-Erythrose 4-phosphate => 2-Dehydro-3-deoxy-D-arabino-heptonate 7-phosphate. Phosphoenolpyruvate + D-Erythrose 4-phosphate + H2O <=> 2-Dehydro-3-deoxy-D-arabino-heptonate 7-phosphate + Orthophosphate (R01826, EC 2.5.1.54). Catalysed by 3-deoxy-7-phosphoheptulonate synthase: aroF (FIT94_03160).
2. 2-Dehydro-3-deoxy-D-arabino-heptonate 7-phosphate => 3-Dehydroquinate. 2-Dehydro-3-deoxy-D-arabino-heptonate 7-phosphate <=> 3-Dehydroquinate + Orthophosphate (R03083, EC 4.2.3.4). Catalysed by 3-dehydroquinate synthase: aroB (FIT94_06005).
3. 3-Dehydroquinate <=> 3-Dehydroshikimate. 3-Dehydroquinate <=> 3-Dehydroshikimate + H2O (R03084, EC 4.2.1.10). Catalysed by 3-dehydroquinate dehydratase II: aroQ (FIT94_00045).
4. 3-Dehydroshikimate <=> Shikimate. Shikimate + NADP+ <=> 3-Dehydroshikimate + NADPH + H+ (R02413, EC 1.1.1.25). Catalysed by shikimate dehydrogenase: aroE (FIT94_05940).
5. Shikimate => Shikimate 3-phosphate. Reaction R02412.
6. Shikimate 3-phosphate <=> 5-O-(1-Carboxyvinyl)-3-phosphoshikimate. Phosphoenolpyruvate + Shikimate 3-phosphate <=> Orthophosphate + 5-O-(1-Carboxyvinyl)-3-phosphoshikimate (R03460, EC 2.5.1.19). Catalysed by 3-phosphoshikimate 1-carboxyvinyltransferase: aroA (FIT94_02860).
7. 5-O-(1-Carboxyvinyl)-3-phosphoshikimate => Chorismate. 5-O-(1-Carboxyvinyl)-3-phosphoshikimate <=> Chorismate + Orthophosphate (R01714, EC 4.2.3.5). Catalysed by chorismate synthase: aroC (FIT94_01780).

Tryptophan biosynthesis, chorismate => tryptophan (module M00023, complete in this genome):
1. Chorismate => Anthranilate. Chorismate + Ammonia <=> Anthranilate + Pyruvate + H2O (R00985, EC 4.1.3.27). Catalysed by anthranilate synthase component II: FIT94_06040. Alternatively: Chorismate + L-Glutamine <=> Anthranilate + Pyruvate + L-Glutamate (R00986, EC 4.1.3.27). Catalysed by anthranilate synthase component II: FIT94_06040.
2. Anthranilate <=> N-(5-Phospho-D-ribosyl)anthranilate. Reaction R01073.
3. N-(5-Phospho-D-ribosyl)anthranilate <=> 1-(2-Carboxyphenylamino)-1-deoxy-D-ribulose 5-phosphate. Reaction R03509.
4. 1-(2-Carboxyphenylamino)-1-deoxy-D-ribulose 5-phosphate <=> Indoleglycerol phosphate. 1-(2-Carboxyphenylamino)-1-deoxy-D-ribulose 5-phosphate <=> Indoleglycerol phosphate + CO2 + H2O (R03508, EC 4.1.1.48). Catalysed by indole-3-glycerol phosphate synthase: trpC (FIT94_06030).
5. Indoleglycerol phosphate <=> L-Tryptophan. Reaction R02722.

Further reactions:
- Chorismate <=> Prephenate (R01715, EC 5.4.99.5). Catalysed by chorismate mutase / prephenate dehydratase: pheA (FIT94_03150).
- Prephenate => Phenylpyruvate. Prephenate <=> Phenylpyruvate + H2O + CO2 (R01373, EC 4.2.1.51). Catalysed by chorismate mutase / prephenate dehydratase: pheA.
- Phenylpyruvate <=> L-Phenylalanine. L-Phenylalanine + 2-Oxoglutarate <=> Phenylpyruvate + L-Glutamate (R00694, EC 2.6.1.1). Catalysed by aspartate aminotransferase: FIT94_03295.
- 3-(4-Hydroxyphenyl)pyruvate <=> L-Tyrosine. L-Tyrosine + 2-Oxoglutarate <=> 3-(4-Hydroxyphenyl)pyruvate + L-Glutamate (R00734, EC 2.6.1.1). Catalysed by aspartate aminotransferase: FIT94_03295.
- L-Arogenate => L-Phenylalanine. L-Arogenate <=> L-Phenylalanine + H2O + CO2 (R00691, EC 4.2.1.51). Catalysed by chorismate mutase / prephenate dehydratase: pheA.

Modules complete in this genome:
- Shikimate pathway, phosphoenolpyruvate + erythrose-4P => chorismate (M00022)
- Tryptophan biosynthesis, chorismate => tryptophan (M00023)
